# Two-component system - Thioalkalivibrio versutus
KEGG pathway tvr02020
Organism: Thioalkalivibrio versutus (Prokaryotes > Bacteria > other Gammaproteobacteria > Thioalkalivibrio)
Derived from the reference map by orthology, which does not show that the pathway is active here.
Class: Environmental Information Processing > Signal transduction

Two-component signal transduction systems enable bacteria to sense, respond, and adapt to changes in their environment or in their intracellular state. Each two-component system consists of a sensor protein-histidine kinase (HK) and a response regulator (RR). In the prototypical two-component pathway, the sensor HK phosphorylates its own conserved His residue in response to a signal(s) in the environment. Subsequently, the phosphoryl group of HK is transferred onto a specific Asp residue on the RR. The activated RR can then effect changes in cellular physiology, often by regulating gene expression. Two-component pathways thus often enable cells to sense and respond to stimuli by inducing changes in transcription.

## Interactions and regulation (reference wiring, genes placed by orthology)
  Key: -> activation, -| inhibition, => induced expression, =| repressed expression, --- binding, -+- dissociation, ..> indirect effect, -/- lost interaction, ... state change.
  Orthophosphate is linked to TVD_08345 [phoR] (relation type not given)
  TVD_08345 [phoR] -> TVD_08340 [phoB] (phosphorylation)
  Magnesium cation is linked to TVD_01570 [phoQ] (relation type not given)
  TVD_01570 [phoQ] -> TVD_01565 [phoP] (phosphorylation)
  Polymyxin B is linked to TVD_01570 [phoQ] (relation type not given)
  glnD -> TVD_11320 [glnB]
  TVD_11320 [glnB] -> TVD_12990 [glnL]
  TVD_12990 [glnL] -> glnG (phosphorylation)
  glnG => glnA
  Nitrogen is linked to TVD_12990 [glnL] and TVD_01300 [ntrY] (relation type not given)
  TVD_01300 [ntrY] -> TVD_01305 [ntrX] (phosphorylation)
  TVD_01305 [ntrX] => TVD_08105 [nifA]
  TVD_02990 [pilS] -> the complex of TVD_02985 [pilR] + TVD_01880 [rpoN] (phosphorylation)
  the complex of TVD_12620 [pilJ] + TVD_12615 [chpA] + TVD_12625 [pilI] -> TVD_12635 [pilG]; TVD_12630 [pilH] (phosphorylation)
  the complex of TVD_00645 [cheA]/TVD_06350 [cheA] + TVD_09725 [aer] group (TVD_09725 [aer], TVD_00610 [mcp], TVD_00630 [mcp], TVD_00665 [mcp], TVD_03890 [mcp], TVD_05310 [mcp], TVD_06925 [mcp], TVD_08960 [mcp], TVD_13335 [mcp]) + TVD_00640 [cheW]/TVD_06375 [cheW]/TVD_06380 [cheW] -> TVD_00650 [cheY]/TVD_06340 [cheY]; TVD_00615 [cheB]/TVD_06355 [cheB]/TVD_07710 [cheBR]; TVD_07920 [cheV] (phosphorylation)
  TVD_00615 [cheB]/TVD_06355 [cheB]/TVD_07710 [cheBR] -| TVD_09725 [aer] group (demethylation)
  TVD_00625 [cheR]/TVD_07915 [cheR]/TVD_07710 [cheBR] -> TVD_09725 [aer] group (methylation)
  TVD_13425 [algZ] -> TVD_13430 [algR] (phosphorylation)
  TVD_00600 [hsbR] -| TVD_00605 [hsbA] (phosphorylation)
  TVD_00605 [hsbA] -| TVD_07930 [flgM]
  TVD_07930 [flgM] -| fliA

## Genes
  TVD_08345: histidine kinase [K07636; EC 2.7.13.3]
  TVD_08340: chemotaxis protein CheY [K07657]
  TVD_08350: phosphate-binding protein [K02040]
  TVD_01570: histidine kinase [K07637; EC 2.7.13.3]
  TVD_01565: transcriptional regulator [K07660]
  TVD_10950: serine peptidase [K04771; EC 3.4.21.107]
  TVD_07030: flagellin [K02406]
  TVD_08970: flagellin [K02406]
  fliA (TVD_06335): flagellar biosynthesis sigma factor [K02405]
  motC (TVD_06360): flagellar motor protein [K02556]
  TVD_06870: chemotaxis protein MotA [K02556]
  TVD_09735: flagellar motor protein MotA [K02556]
  dnaA (TVD_13495): chromosomal replication initiation protein [K02313]
  TVD_12440: peptidase M15 [K08641; EC 3.4.13.22]
  TVD_13425: histidine kinase [K08082; EC 2.7.13.3]
  TVD_13430: LytTR family transcriptional regulator [K08083]
  TVD_09180: carbon storage regulator CsrA [K03563]
  TVD_07725: fatty acid desaturase [K10255; EC 1.14.19.23, 1.14.19.45]
  glnD (TVD_07295): protein-PII uridylyltransferase [K00990; EC 2.7.7.59]
  TVD_11320: nitrogen regulatory protein P-II 1 [K04751]
  TVD_12990: histidine kinase [K07708; EC 2.7.13.3]
  glnG (TVD_12985): nitrogen regulation protein NR(I) [K07712]
  glnA (TVD_13790): glutamine synthetase [K01915; EC 6.3.1.2]
  TVD_01300: histidine kinase [K13598; EC 2.7.13.3]
  TVD_01305: nitrogen assimilation regulatory protein NtrX [K13599]
  TVD_08105: Fis family transcriptional regulator [K02584]
  TVD_02990: histidine kinase [K02668; EC 2.7.13.3]
  TVD_02985: chemotaxis protein CheY [K02667]
  TVD_01880: RNA polymerase factor sigma-54 [K03092]
  TVD_00625: chemotaxis protein CheR [K00575; EC 2.1.1.80]
  TVD_07915: chemotaxis protein [K00575; EC 2.1.1.80]
  TVD_07710: chemotaxis protein CheB [K13924; EC 2.1.1.80, 3.1.1.61]
  TVD_00610: hypothetical protein [K03406]
  TVD_00630: chemotaxis protein [K03406]
  TVD_00665: chemotaxis protein [K03406]
  TVD_03890: chemotaxis protein [K03406]
  TVD_05310: chemotaxis protein [K03406]
  TVD_06925: hypothetical protein [K03406]
  TVD_08960: chemotaxis protein [K03406]
  TVD_13335: hypothetical protein [K03406]
  TVD_09725: chemotaxis protein [K03776]
  TVD_00640: chemotaxis protein CheW [K03408]
  TVD_06375: chemotaxis protein CheW [K03408]
  TVD_06380: chemotaxis protein CheW [K03408]
  TVD_00645: chemotaxis protein [K03407; EC 2.7.13.3]
  TVD_06350: chemotaxis protein CheA [K03407; EC 2.7.13.3]
  TVD_00650: Fis family transcriptional regulator [K03413]
  TVD_06340: histidine kinase [K03413]
  TVD_00615: chemotaxis protein [K03412; EC 3.1.1.61, 3.5.1.44]
  TVD_06355: chemotaxis protein CheY [K03412; EC 3.1.1.61, 3.5.1.44]
  TVD_07920: chemotaxis protein CheW [K03415]
  TVD_12620: chemotaxis protein [K02660]
  TVD_12625: chemotaxis protein CheW [K02659]
  TVD_12615: histidine kinase [K06596]
  TVD_12635: pilus assembly protein PilG [K02657]
  TVD_12630: chemotaxis protein CheY [K02658]
  TVD_12610: chemotaxis protein CheW [K06598]
  TVD_06235: Fis family transcriptional regulator [K10941]
  TVD_06240: Fis family transcriptional regulator [K10943]
  TVD_04520: cyclic nucleotide-binding protein [K10914]
  TVD_12480: cyclic AMP receptor protein [K10914]
  TVD_02090: ubiquinol-cytochrome C reductase [K00411; EC 7.1.1.8]
  TVD_07440: ubiquinol-cytochrome C reductase, iron-sulfur subunit [K00411; EC 7.1.1.8]
  TVD_02095: cytochrome B [K00412]
  TVD_02100: cytochrome C [K00413]
  TVD_12855: cbb3-type cytochrome c oxidase subunit I [K00404; EC 7.1.1.9]
  TVD_12850: peptidase S41 [K00405]
  TVD_12840: cytochrome C oxidase subunit III [K00406]
  TVD_00705: type I secretion protein TolC [K12340]
  TVD_05430: transporter [K12340]
  TVD_07615: hypothetical protein [K12340]
  TVD_07650: hypothetical protein [K12340]
  TVD_00240: sugar ABC transporter substrate-binding protein [K01991]
  TVD_06405: phosphotyrosine protein phosphatase [K25307; EC 3.1.3.48]
  TVD_00485: UDP-N-acetylglucosamine 2-epimerase [K01791; EC 5.1.3.14]
  TVD_07165: serine/threonine protein phosphatase [K20973; EC 2.7.13.3]
  TVD_00600: hypothetical protein [K20977]
  TVD_00605: anti-anti-sigma factor [K20978]
  TVD_07930: flagellar biosynthesis anti-sigma factor FlgM [K02398]
